RNA processing > organelle machinery > RNA modification > C-to-U RNA editing > PPR-type RNA editing factor activities > RNA editing factor (ELI1)
Eragrostis curvula, MapMan bin assignment (PLAZA 5.0)

Identifier: 16.11.3.3.4.47
Parent bin: RNA processing > organelle machinery > RNA modification > C-to-U RNA editing > PPR-type RNA editing factor activities

Genes assigned to this bin (1):
- EJB05_40687
